D-ribose degradation in Lysobacter arseniciresistens ZS79

Class: Carbohydrate metabolism. Proteins placed by automatic annotation (unreviewed entries).

Sub-pathway: D-ribose 5-phosphate from beta-D-ribopyranose
Step 2 of 2: ribokinase (EC 2.7.1.15). Genes: rbsK (N799_08210, A0A0A0F2R5)
  D-ribose + ATP = D-ribose 5-phosphate + ADP + H(+) [RHEA:13697]
